Organism: Glycine max
Source: MapMan bin assignment (PLAZA 5.0)

Cysteine oxidase (19):
- LOC100797790 (plant cysteine oxidase 2)
- LOC100799491 (plant cysteine oxidase 2)
- LOC100775871 (plant cysteine oxidase 2)
- LOC100819405 (2-aminoethanethiol dioxygenase-like)
- LOC100805101 (2-aminoethanethiol dioxygenase-like)
- LOC100809541 (plant cysteine oxidase 5)
- LOC100808252 (plant cysteine oxidase 4)
- LOC100777850 (2-aminoethanethiol dioxygenase-like)
- LOC100781307 (2-aminoethanethiol dioxygenase-like)
- LOC100806473 (plant cysteine oxidase 2)
- LOC100805411 (plant cysteine oxidase 2)
- LOC100807889 (plant cysteine oxidase 3)
- LOC100527888 (plant cysteine oxidase 2)
- LOC100780162 (plant cysteine oxidase 3)
- LOC100804362 (plant cysteine oxidase 4)
- LOC100811165 (plant cysteine oxidase 4)
- LOC100800920 (plant cysteine oxidase 4)
- LOC100810087 (plant cysteine oxidase 4)
- LOC100776583 (plant cysteine oxidase 3)

Transferase (2):
LOC100780234, LOC100793546

Nt-glutamine amidase (1):
LOC100806607

Nt-asparagine amidase (1):
- LOC100806375 (protein N-terminal asparagine amidohydrolase)

MapMan bin: Protein homeostasis > ubiquitin-proteasome system > N-degron pathways > Arg/N-degron pathway > N-terminal modification
Identifier: 19.2.1.2.1
Parent bin: Protein homeostasis > ubiquitin-proteasome system > N-degron pathways > Arg/N-degron pathway
Child terms with annotated genes: Protein homeostasis > ubiquitin-proteasome system > N-degron pathways > Arg/N-degron pathway > N-terminal modification > cysteine oxidase (PCO) (19); Protein homeostasis > ubiquitin-proteasome system > N-degron pathways > Arg/N-degron pathway > N-terminal modification > arginyl-tRNA-protein transferase (ATE) (2); Protein homeostasis > ubiquitin-proteasome system > N-degron pathways > Arg/N-degron pathway > N-terminal modification > Nt-glutamine amidase (NTAQ) (1); Protein homeostasis > ubiquitin-proteasome system > N-degron pathways > Arg/N-degron pathway > N-terminal modification > Nt-asparagine amidase (NTAN) (1)
